Sphingolipid metabolism - Pseudolactococcus paracarnosus
KEGG pathway lpaa00600
Organism: Pseudolactococcus paracarnosus (Prokaryotes > Bacteria > Bacilli > Pseudolactococcus)
Derived from the reference map by orthology, which does not show that the pathway is active here.
Class: Metabolism > Lipid metabolism

Reactions:
Digalactosylceramide => Galactosylceramide. Digalactosylceramide + H2O <=> Galactosylceramide + D-Galactose (R04019, EC 3.2.1.22). Catalysed by alpha-galactosidase: BHS01_04945.
Lactosylceramide => Glucosylceramide. Lactosylceramide + H2O <=> Glucosylceramide + D-Galactose (R03355, EC 3.2.1.23). Catalysed by beta-galactosidase: BHS01_00980.
alpha-D-Galactosyl-(1->4)-beta-D-galactosyl-(1->4)-beta-D-glucosyl-(1<->1)-ceramide => Lactosylceramide. alpha-D-Galactosyl-(1->4)-beta-D-galactosyl-(1->4)-beta-D-glucosyl-(1<->1)-ceramide + H2O <=> D-Galactose + Lactosylceramide (R03618, EC 3.2.1.22). Catalysed by alpha-galactosidase: BHS01_04945.
